N(7)-methylguanine-tRNA biosynthesis in Bombilactobacillus mellis

Class: tRNA modification. Proteins placed by automatic annotation (unreviewed entries).

Member: tRNA (guanine(46)-N(7))-methyltransferase (EC 2.1.1.33). Genes: trmB (JG29_05680, A0A0F4KST2)
  guanosine(46) in tRNA + S-adenosyl-L-methionine = N(7)-methylguanosine(46) in tRNA + S-adenosyl-L-homocysteine [RHEA:42708]
